Organism: Musa acuminata
Source: MapMan bin assignment (PLAZA 5.0)

Genes assigned to this bin (8):
Ma02_g24430, Ma03_g01340, Ma04_g25200, Ma05_g09710, Ma06_g03080, Ma06_g03100, Ma08_g17770, Ma10_g25460

MapMan bin: Lipid metabolism > glycerolipid biosynthesis > diacylglycerol > phosphatidate phosphatase (LPP-alpha)
Identifier: 5.2.2.1
Parent bin: Lipid metabolism > glycerolipid biosynthesis > diacylglycerol
